Organism: Paraburkholderia fynbosensis. Proteins placed by automatic annotation (unreviewed entries).

Member: lipid IVA 3-deoxy-D-manno-octulosonic acid transferase (EC 2.4.99.12). Genes: waaA (LMG27177_01360, A0A6J5FMA1)
  lipid IVA (E. coli) + CMP-3-deoxy-beta-D-manno-octulosonate = alpha-Kdo-(2->6)-lipid IVA (E. coli) + CMP + H(+) [RHEA:28066]

Pathway: LPS core biosynthesis (bacterial outer membrane biogenesis) in Paraburkholderia fynbosensis.
